EMBL GEMs Pseudooceanicola flagellatus CGMCC 1 12644: Murein Recycling
Organism: Pseudooceanicola flagellatus CGMCC 1 12644
29 reactions and 23 genes.
The model file names no subsystems; reactions are grouped by the subsystem or pathway that their identifiers have in BiGG, VMH, KEGG or MetaCyc, so a group may be only a fragment of its pathway.

1. Murein D,D-endopeptidase (murein5px4p) (periplasm) (MDDEP3pp)
   H2O + Two disacharide linked murein units, pentapeptide crosslinked tetrapeptide (A2pm->D-ala) (middle of chain) => Two linked disacharide pentapeptide and tetrapeptide murein units (uncrosslinked, middle of chain)  (periplasm)
   Genes: WP_084350745.1 or WP_084353437.1

2. Murein D,D-endopeptidase (murein4px4px4p) (periplasm) (MDDEP4pp)
   H2O + Three disacharide linked murein units (tetrapeptide crosslinked tetrapeptide (A2pm->D-ala) & tetrapeptide corsslinked tetrapeptide (A2pm->D-ala)) (middle of chain) => Three disacharide linked murein units (tetrapeptide crosslinked tetrapeptide (A2pm->D-ala), one uncrosslinked tetrapaptide) (middle of chain)  (periplasm)
   Genes: WP_084350745.1 or WP_084353437.1

3. Murein lytic transglycosylase (murein4px4p4p) (periplasm) (MLTGY4pp)
   Three disacharide linked murein units (tetrapeptide crosslinked tetrapeptide (A2pm->D-ala), one uncrosslinked tetrapaptide) (middle of chain) => N-Acetyl-D-glucosamine(anhydrous)N-Acetylmuramyl-tetrapeptide + Two disacharide linked murein units, tetrapeptide corsslinked tetrapeptide (A2pm->D-ala) (middle of chain)  (periplasm)
   Genes: WP_007120604.1 or WP_007120609.1 or WP_084350625.1 or WP_084351026.1 or WP_084351578.1 or WP_084352691.1

4. N-Acetyl-D-glucosamine(anhydrous)N-Acetylmuramyl-tetrapeptide amidase (periplasm) (AGM4PApp)
   N-Acetyl-D-glucosamine(anhydrous)N-Acetylmuramyl-tetrapeptide + H2O => L-alanine-D-glutamate-meso-2,6-diaminoheptanedioate-D-alanine + N-Acetyl-D-glucosamine(anhydrous)N-Acetylmuramic acid  (periplasm)
   Genes: WP_084349812.1

5. Tetrapeptide (LalaDgluMdapDala) transport via ABC system (periplasm) (4PEPTabcpp)
   ATP [cytosol] + H2O [cytosol] + L-alanine-D-glutamate-meso-2,6-diaminoheptanedioate-D-alanine [periplasm] => L-alanine-D-glutamate-meso-2,6-diaminoheptanedioate-D-alanine [cytosol] + ADP [cytosol] + H+ [cytosol] + Phosphate [cytosol]
   Genes: WP_084349775.1 and WP_084349972.1 and WP_084350396.1 and WP_084350397.1 and WP_084350398.1

6. Tetrapeptide L,D-carboxypeptidase (4PCP)
   L-alanine-D-glutamate-meso-2,6-diaminoheptanedioate-D-alanine + H2O => L-alanine-D-glutamate-meso-2,6-diaminoheptanedioate + D-Alanine  (cytosol)

7. L-alanyl-gamma-D-glutamyl-meso-diaminopimelate hydrolase (LADGMDH)
   L-alanine-D-glutamate-meso-2,6-diaminoheptanedioate + H2O => Meso-2,6-Diaminoheptanedioate + L-alanine-D-glutamate  (cytosol)

8. L-alanyl-gamma-glutamate epimerase (ALAGLUE), EC 5.1.1.20
   L-alanine-D-glutamate <=> L-alanine-L-glutamate  (cytosol)
   Genes: WP_084352952.1

9. L-alanyl-gamma-L-glutamate peptidase (LALGP), EC 3.4.13.18
   L-alanine-L-glutamate + H2O => L-Alanine + L-Glutamate  (cytosol)

10. UDP-N-acetylmuramate:L-alanyl-gamma-D-glutamyl-meso-diaminopimelate ligase (UM3PL)
   L-alanine-D-glutamate-meso-2,6-diaminoheptanedioate + ATP + UDP-N-acetylmuramate => ADP + H+ + Phosphate + UDP-N-acetylmuramoyl-L-alanyl-D-gamma-glutamyl-meso-2,6-diaminopimelate  (cytosol)

11. GlcNAc-anhMurNAc tetrapeptide transport in via proton symport (periplasm) (AGM4Pt2pp)
   N-Acetyl-D-glucosamine(anhydrous)N-Acetylmuramyl-tetrapeptide [periplasm] + H+ [periplasm] => N-Acetyl-D-glucosamine(anhydrous)N-Acetylmuramyl-tetrapeptide [cytosol] + H+ [cytosol]

12. N-Acetyl-D-glucosamine(anhydrous)N-Acetylmuramyl-tetrapeptide amidase (AGM4PA)
   N-Acetyl-D-glucosamine(anhydrous)N-Acetylmuramyl-tetrapeptide + H2O => L-alanine-D-glutamate-meso-2,6-diaminoheptanedioate-D-alanine + N-Acetyl-D-glucosamine(anhydrous)N-Acetylmuramic acid  (cytosol)
   Genes: WP_084353575.1

13. N-Acetyl-D-glucosamine(anhydrous)N-Acetylmuramyl beta -1,4-N-acetylglucosaminidase (AGMH)
   N-Acetyl-D-glucosamine(anhydrous)N-Acetylmuramic acid + H2O => N-Acetyl-D-glucosamine + 1,6-anhydrous-N-Acetylmuramate  (cytosol)
   Genes: WP_084349843.1

14. N-acetylglucosamine kinase (ACGAMK), EC 2.7.1.59
   N-Acetyl-D-glucosamine + ATP => N-Acetyl-D-glucosamine 6-phosphate + ADP + H+  (cytosol)

15. 1,6-anhydrous-N-Acetylmuramate kinase (ANHMK)
   1,6-anhydrous-N-Acetylmuramate + ATP + H2O => N-acetylmuramate 6-phosphate + ADP + H+  (cytosol)
   Genes: WP_084350292.1

16. N-Acetyl-D-glucosamine(anhydrous)N-Acetylmuramyl-tetrapeptide L,D-carboxypeptidase (AGM4PCP)
   N-Acetyl-D-glucosamine(anhydrous)N-Acetylmuramyl-tetrapeptide + H2O => D-Alanine + N-Acetyl-D-glucosamine(anhydrous)N-Acetylmuramyl-tripeptide  (cytosol)

17. N-Acetyl-D-glucosamine(anhydrous)N-Acetylmuramyl-tripeptide amidase (AGM3PA)
   N-Acetyl-D-glucosamine(anhydrous)N-Acetylmuramyl-tripeptide + H2O => L-alanine-D-glutamate-meso-2,6-diaminoheptanedioate + N-Acetyl-D-glucosamine(anhydrous)N-Acetylmuramic acid  (cytosol)
   Genes: WP_084353575.1

18. N-Acetyl-D-glucosamine(anhydrous)N-Acetylmuramyl-tripeptide beta -1,4-N-acetylglucosaminidase (AGM3PH)
   N-Acetyl-D-glucosamine(anhydrous)N-Acetylmuramyl-tripeptide + H2O => N-Acetyl-D-glucosamine + 1,6-anhydrous-N-Acetylmuramyl-tripeptide  (cytosol)
   Genes: WP_084349843.1

19. Anhydrous-N-Acetylmuramyl-tripeptide amidase (AM3PA)
   1,6-anhydrous-N-Acetylmuramyl-tripeptide + H2O => L-alanine-D-glutamate-meso-2,6-diaminoheptanedioate + 1,6-anhydrous-N-Acetylmuramate  (cytosol)
   Genes: WP_084353575.1

20. N-Acetyl-D-glucosamine(anhydrous)N-Acetylmuramyl-tetrapeptide beta -1,4-N-acetylglucosaminidase (AGM4PH)
   N-Acetyl-D-glucosamine(anhydrous)N-Acetylmuramyl-tetrapeptide + H2O => N-Acetyl-D-glucosamine + 1,6-anhydrous-N-Acetylmuramyl-tetrapeptide  (cytosol)
   Genes: WP_084349843.1

21. Anhydrous-N-Acetylmuramyl-tetrapeptide amidase (AM4PA)
   1,6-anhydrous-N-Acetylmuramyl-tetrapeptide + H2O => L-alanine-D-glutamate-meso-2,6-diaminoheptanedioate-D-alanine + 1,6-anhydrous-N-Acetylmuramate  (cytosol)
   Genes: WP_084353575.1

22. Murein D,D-endopeptidase (murein4px4p) (periplasm) (MDDEP1pp)
   H2O + Two disacharide linked murein units, tetrapeptide corsslinked tetrapeptide (A2pm->D-ala) (middle of chain) => Two linked disacharide tetrapeptide murein units (uncrosslinked, middle of chain)  (periplasm)
   Genes: WP_084350745.1 or WP_084353437.1

23. Murein lytic transglycosylase (murein4p4p) (periplasm) (MLTGY1pp)
   Two linked disacharide tetrapeptide murein units (uncrosslinked, middle of chain) => 2 N-Acetyl-D-glucosamine(anhydrous)N-Acetylmuramyl-tetrapeptide  (periplasm)
   Genes: WP_007120604.1 or WP_007120609.1 or WP_084350625.1 or WP_084351026.1 or WP_084351578.1 or WP_084352691.1

24. Murein L,D-endopeptidase (murein3px3p) (periplasm) (MLDEP1pp)
   H2O + Two disacharide linked murein units, tripeptide crosslinked tripeptide (A2pm->A2pm) (middle of chain) => Two linked disacharide tripeptide murein units (uncrosslinked, middle of chain)  (periplasm)
   Genes: WP_084350196.1 or WP_084350415.1 or WP_084351572.1 or WP_084351575.1 or WP_084353456.1

25. Murein lytic transglycosylase (murein3p3p) (periplasm) (MLTGY3pp)
   Two linked disacharide tripeptide murein units (uncrosslinked, middle of chain) => 2 N-Acetyl-D-glucosamine(anhydrous)N-Acetylmuramyl-tripeptide  (periplasm)
   Genes: WP_007120604.1 or WP_007120609.1 or WP_084350625.1 or WP_084351026.1 or WP_084351578.1 or WP_084352691.1

26. N-Acetyl-D-glucosamine(anhydrous)N-Acetylmuramyl-tripeptide amidase (periplasm) (AGM3PApp)
   N-Acetyl-D-glucosamine(anhydrous)N-Acetylmuramyl-tripeptide + H2O => L-alanine-D-glutamate-meso-2,6-diaminoheptanedioate + N-Acetyl-D-glucosamine(anhydrous)N-Acetylmuramic acid  (periplasm)
   Genes: WP_084349812.1

27. Tripeptide (LalaDgluMdap) transport via ABC system (periplasm) (3PEPTabcpp)
   ATP [cytosol] + H2O [cytosol] + L-alanine-D-glutamate-meso-2,6-diaminoheptanedioate [periplasm] => L-alanine-D-glutamate-meso-2,6-diaminoheptanedioate [cytosol] + ADP [cytosol] + H+ [cytosol] + Phosphate [cytosol]
   Genes: WP_084349775.1 and WP_084349972.1 and WP_084350396.1 and WP_084350397.1 and WP_084350398.1

28. Murein L,D-endopeptidase (murein5px3p) (periplasm) (MLDEP2pp)
   H2O + Two disacharide linked murein units, pentapeptide corsslinked tripeptide (A2pm->A2pm) (middle of chain) => Two linked disacharide pentapeptide and tripeptide murein units (uncrosslinked, middle of chain)  (periplasm)
   Genes: WP_084350196.1 or WP_084350415.1 or WP_084351572.1 or WP_084351575.1 or WP_084353456.1

29. Murein lytic transglycosylase (murein4p3p) (periplasm) (MLTGY2pp)
   Two linked disacharide tetrapeptide and tripeptide murein units (uncrosslinked, middle of chain) => N-Acetyl-D-glucosamine(anhydrous)N-Acetylmuramyl-tripeptide + N-Acetyl-D-glucosamine(anhydrous)N-Acetylmuramyl-tetrapeptide  (periplasm)
   Genes: WP_007120604.1 or WP_007120609.1 or WP_084350625.1 or WP_084351026.1 or WP_084351578.1 or WP_084352691.1

Genes: WP_084349775.1, WP_084349972.1, WP_084350396.1, WP_084350397.1, WP_084350398.1, WP_084353575.1, WP_084349812.1, WP_084349843.1, WP_084352952.1, WP_084350292.1, WP_084350745.1, WP_084353437.1, WP_084350196.1, WP_084350415.1, WP_084351572.1, WP_084351575.1, WP_084353456.1, WP_007120604.1, WP_007120609.1, WP_084350625.1, WP_084351026.1, WP_084351578.1, WP_084352691.1